Chorismate biosynthesis in Halalkalibacillus sediminis

Class: Metabolic intermediate biosynthesis. Proteins placed by automatic annotation (unreviewed entries).

Sub-pathway: chorismate from D-erythrose 4-phosphate and phosphoenolpyruvate
Step 2 of 7: 3-dehydroquinate synthase (EC 4.2.3.4). Genes: aroB (CEY16_03580, A0A2I0QWX7)
  7-phospho-2-dehydro-3-deoxy-D-arabino-heptonate = 3-dehydroquinate + phosphate [RHEA:21968]
Step 3 of 7: 3-dehydroquinate dehydratase (EC 4.2.1.10). Genes: aroQ (CEY16_04235, A0A2I0QXY6)
  3-dehydroquinate = 3-dehydroshikimate + H2O [RHEA:21096]
Step 4 of 7: shikimate dehydrogenase (NADP(+)) (EC 1.1.1.25). Genes: aroE (CEY16_04730, A0A2I0QXJ3)
  shikimate + NADP(+) = 3-dehydroshikimate + NADPH + H(+) [RHEA:17737]
Step 5 of 7: shikimate kinase (EC 2.7.1.71). Genes: aroK (CEY16_04290, A0A2I0QXZ7)
  shikimate + ATP = 3-phosphoshikimate + ADP + H(+) [RHEA:13121]
Step 6 of 7: 3-phosphoshikimate 1-carboxyvinyltransferase (EC 2.5.1.19). Genes: aroA (CEY16_03575, A0A2I0QWX0)
  3-phosphoshikimate + phosphoenolpyruvate = 5-O-(1-carboxyvinyl)-3-phosphoshikimate + phosphate [RHEA:21256]
Step 7 of 7: chorismate synthase (EC 4.2.3.5). Genes: aroC (CEY16_03585, A0A2I0QX17)
  5-O-(1-carboxyvinyl)-3-phosphoshikimate = chorismate + phosphate [RHEA:21020]
